A KEGG organism pathway
Organism: Salinisphaera sp. LB1 (Prokaryotes > Bacteria > other Gammaproteobacteria > Salinisphaera)
Projected from a reference pathway through KEGG orthologs, so not all of it need apply to this organism.

[Reaction sequence 1]
1) Pyruvate + Thiamin diphosphate => 2-(alpha-Hydroxyethyl)thiamine diphosphate. Pyruvate + Thiamin diphosphate <=> 2-(alpha-Hydroxyethyl)thiamine diphosphate + CO2 (R00014, EC 1.2.4.1). Catalysed by pyruvate dehydrogenase E1 component: SALB1_1358, SALB1_3718.
2) 2-(alpha-Hydroxyethyl)thiamine diphosphate + Enzyme N6-(lipoyl)lysine <=> [Dihydrolipoyllysine-residue acetyltransferase] S-acetyldihydrolipoyllysine + Thiamin diphosphate (R03270, EC 1.2.4.1). Catalysed by pyruvate dehydrogenase E1 component: SALB1_1358, SALB1_3718.
3) [Dihydrolipoyllysine-residue acetyltransferase] S-acetyldihydrolipoyllysine <=> Acetyl-CoA + Enzyme N6-(dihydrolipoyl)lysine. Acetyl-CoA + Enzyme N6-(dihydrolipoyl)lysine <=> CoA + [Dihydrolipoyllysine-residue acetyltransferase] S-acetyldihydrolipoyllysine (R02569, EC 2.3.1.12). Catalysed by pyruvate dehydrogenase E2 component (dihydrolipoyllysine-residue acetyltransferase): SALB1_1357, SALB1_1952.
  Alternative to steps 1-3: Pyruvate => Acetyl-CoA. Pyruvate + CoA + NAD+ <=> Acetyl-CoA + CO2 + NADH + H+ (R00209, EC 1.2.1.104). Catalysed by pyruvate dehydrogenase E1 component: SALB1_1358, SALB1_3718; dihydrolipoyl dehydrogenase: SALB1_1356, SALB1_2926; pyruvate dehydrogenase E2 component (dihydrolipoyllysine-residue acetyltransferase): SALB1_1357, SALB1_1952.
4) Enzyme N6-(dihydrolipoyl)lysine <=> Enzyme N6-(lipoyl)lysine. Enzyme N6-(dihydrolipoyl)lysine + NAD+ <=> Enzyme N6-(lipoyl)lysine + NADH + H+ (R07618, EC 1.8.1.4). Catalysed by dihydrolipoyl dehydrogenase: SALB1_1356, SALB1_2926.

[Reaction sequence 2]
1) Acetyl-CoA <=> Acetyl phosphate. Acetyl-CoA + Orthophosphate <=> CoA + Acetyl phosphate (R00230, EC 2.3.1.8). Catalysed by phosphate acetyltransferase: SALB1_2945.
2) Acetyl phosphate <=> Acetate. ATP + Acetate <=> ADP + Acetyl phosphate (R00315, EC 2.7.2.1). Catalysed by acetate kinase: SALB1_2985.

[Reaction sequence 3]
1) Phosphoenolpyruvate + CO2 => Oxaloacetate. Orthophosphate + Oxaloacetate <=> H2O + Phosphoenolpyruvate + CO2 (R00345, EC 4.1.1.31). Catalysed by phosphoenolpyruvate carboxylase: SALB1_3569.
2) Oxaloacetate <=> (S)-Malate. (S)-Malate + NAD+ <=> Oxaloacetate + NADH + H+ (R00342, EC 1.1.1.37). Catalysed by malate dehydrogenase: SALB1_0485.

[Further reactions]
  (S)-Malate <=> Pyruvate + CO2. (S)-Malate + NADP+ <=> Pyruvate + CO2 + NADPH + H+ (R00216, EC 1.1.1.40). Catalysed by malate dehydrogenase (oxaloacetate-decarboxylating)(NADP+): SALB1_0430.
  Pyruvate <=> Phosphoenolpyruvate. ATP + Pyruvate + H2O <=> AMP + Phosphoenolpyruvate + Orthophosphate (R00199, EC 2.7.9.2). Catalysed by pyruvate, water dikinase: SALB1_3440.
  Phosphoenolpyruvate => Pyruvate. ATP + Pyruvate <=> ADP + Phosphoenolpyruvate (R00200, EC 2.7.1.40). Catalysed by pyruvate kinase: SALB1_0687.
  Acetyl phosphate => Acetate. Acetyl phosphate + H2O <=> Acetate + Orthophosphate (R00317, EC 3.6.1.7). Catalysed by acylphosphatase: SALB1_0973.
  Acetate <=> Acetyl adenylate. ATP + Acetate <=> Diphosphate + Acetyl adenylate (R00316, EC 6.2.1.1). Catalysed by acetyl-CoA synthetase: SALB1_0881.
  Acetyl adenylate <=> Acetyl-CoA. Acetyl adenylate + CoA <=> AMP + Acetyl-CoA (R00236, EC 6.2.1.1). Catalysed by acetyl-CoA synthetase: SALB1_0881.
  Acetyl-CoA => Acetoacetyl-CoA. 2 Acetyl-CoA <=> CoA + Acetoacetyl-CoA (R00238, EC 2.3.1.9). Catalysed by acetyl-CoA C-acetyltransferase: SALB1_2681, SALB1_1680, SALB1_0880, SALB1_0121.
  Acetyl-CoA => (S)-Malate. (S)-Malate + CoA <=> Acetyl-CoA + H2O + Glyoxylate (R00472, EC 2.3.3.9). Catalysed by malate synthase: SALB1_0603.
  (S)-Malate <=> Pyruvate. (S)-Malate + NAD+ <=> Pyruvate + CO2 + NADH + H+ (R00214, EC 1.1.1.38). Catalysed by malate dehydrogenase (oxaloacetate-decarboxylating): SALB1_2621.
  Pyruvate => Acetate. Pyruvate + Ubiquinone + H2O <=> Acetate + Ubiquinol + CO2 (R03145, EC 1.2.5.1). Catalysed by pyruvate dehydrogenase (quinone): SALB1_0579, SALB1_0791, SALB1_1659.
  Acetyl-CoA => Malonyl-CoA. ATP + Acetyl-CoA + HCO3- <=> ADP + Orthophosphate + Malonyl-CoA (R00742, EC 6.4.1.2). Catalysed by acetyl-CoA carboxylase, biotin carboxylase subunit: SALB1_0152; acetyl-CoA carboxylase carboxyl transferase subunit alpha: SALB1_2856; acetyl-CoA carboxylase carboxyl transferase subunit beta: SALB1_3253; acetyl-CoA carboxylase biotin carboxyl carrier protein: SALB1_0151; acetyl-CoA/propionyl-CoA/long-chain acyl-CoA carboxylase, biotin carboxylase, biotin carboxyl carrier protein: SALB1_1111.
  Acetyl-CoA => alpha-Isopropylmalate. alpha-Isopropylmalate + CoA <=> Acetyl-CoA + 3-Methyl-2-oxobutanoic acid + H2O (R01213, EC 2.3.3.13). Catalysed by 2-isopropylmalate synthase: SALB1_1138.
  Phosphoenolpyruvate => Pyruvate. Nucleoside triphosphate + Pyruvate <=> NDP + Phosphoenolpyruvate (R02320, EC 2.7.1.40). Catalysed by pyruvate kinase: SALB1_0687.
  (S)-Malate <=> Fumarate. (S)-Malate <=> Fumarate + H2O (R01082, EC 4.2.1.2). Catalysed by fumarate hydratase, class II: SALB1_2888.
  (S)-Lactate => Acetate. (S)-Lactate + Oxygen <=> Acetate + CO2 + H2O (R00319, EC 1.13.12.4). Catalysed by lactate 2-monooxygenase: SALB1_1431.
  (S)-Lactate <=> Pyruvate. (S)-Lactate + NAD+ <=> Pyruvate + NADH + H+ (R00703, EC 1.1.1.27). Catalysed by L-lactate dehydrogenase: SALB1_1562.
  Ethanol <=> Acetaldehyde. Ethanol + NADP+ <=> Acetaldehyde + NADPH + H+ (R00746, EC 1.1.1.2). Catalysed by alcohol dehydrogenase (NADP+): SALB1_0750.
  Acetaldehyde <=> Acetate. Acetaldehyde + NAD+ + H2O <=> Acetate + NADH + H+ (R00710, EC 1.2.1.3). Catalysed by aldehyde dehydrogenase (NAD+): SALB1_0840, SALB1_1965.
  Acetaldehyde <=> Acetate. Acetaldehyde + NADP+ + H2O <=> Acetate + NADPH + H+ (R00711, EC 1.2.1.-). Catalysed by aldehyde dehydrogenase: SALB1_2190.
  Ethanol <=> Acetaldehyde. Ethanol + NAD+ <=> Acetaldehyde + NADH + H+ (R00754, EC 1.1.1.1). Catalysed by S-(hydroxymethyl)glutathione dehydrogenase / alcohol dehydrogenase: SALB1_1388; alcohol dehydrogenase, propanol-preferring: SALB1_2191, SALB1_2987, SALB1_2988.
  (R)-S-Lactoylglutathione => (R)-Lactate. (R)-S-Lactoylglutathione + H2O <=> Glutathione + (R)-Lactate (R01736, EC 3.1.2.6). Catalysed by hydroxyacylglutathione hydrolase: SALB1_2435.
  Methylglyoxal => Pyruvate. Methylglyoxal + NAD+ + H2O <=> Pyruvate + NADH + H+ (R00203, EC 1.2.1.22). Catalysed by lactaldehyde dehydrogenase / glycolaldehyde dehydrogenase: SALB1_2838.
  (S)-Lactaldehyde => (S)-Lactate. (S)-Lactaldehyde + NAD+ + H2O <=> (S)-Lactate + NADH + H+ (R01446, EC 1.2.1.22). Catalysed by lactaldehyde dehydrogenase / glycolaldehyde dehydrogenase: SALB1_2838.
  (R)-S-Lactoylglutathione <=> Methylglyoxal. (R)-S-Lactoylglutathione <=> Glutathione + Methylglyoxal (R02530, EC 4.4.1.5). Catalysed by lactoylglutathione lyase: SALB1_3124.

[Other genes on the map]
  SALB1_1137: 2-ketogluconate 6-phosphate reductase [K00090; EC 1.1.1.79, 1.1.1.81, 1.1.1.215]

[Compounds on the reference map, across all species]
Pyruvate; Acetyl-CoA; Acetate; Oxaloacetate; Succinate; Formate; Thiamin diphosphate; Phosphoenolpyruvate; Malonyl-CoA; Acetaldehyde; Fumarate; (S)-Malate; (S)-Lactate; Acetyl phosphate; (R)-Lactate; Acetoacetyl-CoA; (S)-Lactaldehyde; Ethanol; Methylglyoxal; (R)-Lactaldehyde; (R)-2-Hydroxybutane-1,2,4-tricarboxylate; (R)-2-Ethylmalate; alpha-Isopropylmalate; Acetylenedicarboxylate; (R)-S-Lactoylglutathione; 2-Hydroxyethylenedicarboxylate; 2-(alpha-Hydroxyethyl)thiamine diphosphate; Acetyl adenylate; 2-Propylmalate; Enzyme N6-(lipoyl)lysine; Enzyme N6-(dihydrolipoyl)lysine; [Dihydrolipoyllysine-residue acetyltransferase] S-acetyldihydrolipoyllysine

The pathway described above: Pyruvate metabolism - Salinisphaera sp. LB1
KEGG pathway saln00620
Class: Metabolism > Carbohydrate metabolism

[Modules complete in this genome]
  Phosphate acetyltransferase-acetate kinase pathway, acetyl-CoA => acetate (M00579)
  CAM (Crassulacean acid metabolism), dark (M00168)
  Pyruvate oxidation, pyruvate => acetyl-CoA (M00307)

[Related pathways]
  Glycolysis / Gluconeogenesis; Citrate cycle (TCA cycle); Fatty acid biosynthesis; Alanine, aspartate and glutamate metabolism; Glycine, serine and threonine metabolism; Valine, leucine and isoleucine biosynthesis; Lysine biosynthesis; Glyoxylate and dicarboxylate metabolism; Propanoate metabolism; Butanoate metabolism; Nicotinate and nicotinamide metabolism
